L-glutamate biosynthesis via GLT pathway in Syncephalastrum racemosum

Class: Amino-acid biosynthesis. Proteins placed by automatic annotation (unreviewed entries).

Sub-pathway: L-glutamate from 2-oxoglutarate and L-glutamine (NAD(+) route)
Step 1 of 1: glutamate synthase (NADH) (EC 1.4.1.14). Genes: BCR43DRAFT_470487 (A0A1X2HR23)
  2 L-glutamate + NAD(+) = L-glutamine + 2-oxoglutarate + NADH + H(+) [RHEA:13753]

Sub-pathway: L-glutamate from 2-oxoglutarate and L-glutamine (NADP(+) route)
Step 1 of 1: glutamate synthase (NADPH) (EC 1.4.1.13); glutamate synthase (NADH) (EC 1.4.1.14). Genes: BCR43DRAFT_519925 (A0A1X2HSW4)
  2 L-glutamate + NADP(+) = L-glutamine + 2-oxoglutarate + NADPH + H(+) [RHEA:15501]
  2 L-glutamate + NAD(+) = L-glutamine + 2-oxoglutarate + NADH + H(+) [RHEA:13753]
